A KEGG organism pathway
Organism: Sporomusa ovata (Prokaryotes > Bacteria > other Bacillota > Sporomusa)
Projected from a reference pathway through KEGG orthologs, so not all of it need apply to this organism.
Only part of this genome's gene assignments is listed here.

Reaction sequence 1
1. D-Fructose 6-phosphate + D-Glyceraldehyde 3-phosphate <=> D-Erythrose 4-phosphate + D-Xylulose 5-phosphate (R01067, EC 2.2.1.1). Catalysed by transketolase: dxs_2 (SOV_39380), tktA (SOV_39390).
2. D-Erythrose 4-phosphate + D-Fructose 6-phosphate <=> Sedoheptulose 7-phosphate + D-Glyceraldehyde 3-phosphate. Sedoheptulose 7-phosphate + D-Glyceraldehyde 3-phosphate <=> D-Erythrose 4-phosphate + D-Fructose 6-phosphate (R08575, EC 2.2.1.2). Catalysed by transaldolase: tal (SOV_02900).
3. Sedoheptulose 7-phosphate + D-Glyceraldehyde 3-phosphate <=> D-Ribose 5-phosphate + D-Xylulose 5-phosphate (R01641, EC 2.2.1.1). Catalysed by transketolase: dxs_2, tktA.
4. D-Xylulose 5-phosphate <=> D-Ribulose 5-phosphate. D-Ribulose 5-phosphate <=> D-Xylulose 5-phosphate (R01529, EC 5.1.3.1). Catalysed by ribulose-phosphate 3-epimerase: rpe (SOV_26770).
5. D-Ribulose 5-phosphate <=> D-Ribose 5-phosphate. D-Ribose 5-phosphate <=> D-Ribulose 5-phosphate (R01056, EC 5.3.1.6). Catalysed by ribose 5-phosphate isomerase B: ywlF (SOV_41620).

Reaction sequence 2 (genes listed for only part of it)
1. beta-D-Glucose 6-phosphate => D-Glucono-1,5-lactone 6-phosphate. Reaction R02736 or R10907.
2. D-Glucono-1,5-lactone 6-phosphate => 6-Phospho-D-gluconate. Reaction R02035.
3. 6-Phospho-D-gluconate => D-Ribulose 5-phosphate. Reaction R01528 or R10221.
4. D-Ribulose 5-phosphate <=> D-Xylulose 5-phosphate. Reaction R01529 (rpe), as in step 4 of reaction sequence 1.
5. From the product of step 3: D-Ribulose 5-phosphate <=> D-Ribose 5-phosphate. Reaction R01056 (ywlF), as in step 5 of reaction sequence 1.
6. D-Ribose 5-phosphate + D-Xylulose 5-phosphate <=> Sedoheptulose 7-phosphate + D-Glyceraldehyde 3-phosphate. Reaction R01641 (dxs_2, tktA), as in step 3 of reaction sequence 1.
7. Sedoheptulose 7-phosphate + D-Glyceraldehyde 3-phosphate <=> D-Erythrose 4-phosphate + D-Fructose 6-phosphate. Reaction R08575 (tal), as in step 2 of reaction sequence 1.
8. D-Erythrose 4-phosphate + D-Xylulose 5-phosphate <=> D-Fructose 6-phosphate + D-Glyceraldehyde 3-phosphate. Reaction R01067 (dxs_2, tktA), as in step 1 of reaction sequence 1.
9. D-Fructose 6-phosphate <=> alpha-D-Glucose 6-phosphate. alpha-D-Glucose 6-phosphate <=> D-Fructose 6-phosphate (R13199, EC 5.3.1.9). Catalysed by glucose-6-phosphate isomerase: pgi (SOV_40060).
10. alpha-D-Glucose 6-phosphate <=> beta-D-Glucose 6-phosphate (R02739, EC 5.3.1.9). Catalysed by glucose-6-phosphate isomerase: pgi.

Reaction sequence 3 (genes listed for only part of it)
1. D-Ribulose 5-phosphate + Formaldehyde <=> D-arabino-Hex-3-ulose 6-phosphate. Reaction R05338.
2. D-arabino-Hex-3-ulose 6-phosphate <=> D-Fructose 6-phosphate. Reaction R05339.
3. D-Fructose 6-phosphate => D-Fructose 1,6-bisphosphate. ATP + D-Fructose 6-phosphate <=> ADP + D-Fructose 1,6-bisphosphate (R00756, EC 2.7.1.11). Catalysed by 6-phosphofructokinase 1: pfkA (SOV_07700); ATP-dependent phosphofructokinase / diphosphate-dependent phosphofructokinase: pfkA1 (SOV_03750), pfp (SOV_20010).
4. D-Fructose 1,6-bisphosphate <=> D-Glyceraldehyde 3-phosphate. D-Fructose 1,6-bisphosphate <=> Glycerone phosphate + D-Glyceraldehyde 3-phosphate (R01068, EC 4.1.2.13). Catalysed by fructose-bisphosphate aldolase, class II: kbaY (SOV_20910), fba (SOV_22310).

Further reactions
* D-Ribose 5-phosphate <=> 5-Phospho-alpha-D-ribose 1-diphosphate. ATP + D-Ribose 5-phosphate <=> AMP + 5-Phospho-alpha-D-ribose 1-diphosphate (R01049, EC 2.7.6.1). Catalysed by ribose-phosphate pyrophosphokinase: prs (SOV_02220).
* D-Glyceraldehyde => D-Glycerate. D-Glyceraldehyde + H2O + Oxidized ferredoxin <=> D-Glycerate + H+ + Reduced ferredoxin (R08571, EC 1.2.7.5). Catalysed by aldehyde:ferredoxin oxidoreductase: ydhV_1 (SOV_12260), ydhV_2 (SOV_12290), SOV_12320, ydhV_3 (SOV_19200), ydhV_4 (SOV_30390), ydhV_5 (SOV_31780).
* D-Fructose 6-phosphate <=> D-Fructose 1,6-bisphosphate. Diphosphate + D-Fructose 6-phosphate <=> Orthophosphate + D-Fructose 1,6-bisphosphate (R00764, EC 2.7.1.90). Catalysed by ATP-dependent phosphofructokinase / diphosphate-dependent phosphofructokinase: pfkA1, pfp.
* D-Fructose 1,6-bisphosphate => D-Fructose 6-phosphate. D-Fructose 1,6-bisphosphate + H2O <=> D-Fructose 6-phosphate + Orthophosphate (R00762, EC 3.1.3.11). Catalysed by fructose-1,6-bisphosphatase II: glpX (SOV_02910).
* alpha-D-Glucose 6-phosphate <=> beta-D-Fructose 6-phosphate (R02740, EC 5.3.1.9). Catalysed by glucose-6-phosphate isomerase: pgi.
* alpha-D-Ribose 1-phosphate <=> D-Ribose 5-phosphate (R01057, EC 5.4.2.2, 5.4.2.7). Catalysed by phosphopentomutase: deoB (SOV_21990); phosphomannomutase / phosphoglucomutase: algC_2 (SOV_45730).
* 2-Deoxy-D-ribose 1-phosphate <=> 2-Deoxy-D-ribose 5-phosphate (R02749, EC 5.4.2.7). Catalysed by phosphopentomutase: deoB.
* 2-Deoxy-D-ribose 5-phosphate <=> D-Glyceraldehyde 3-phosphate. 2-Deoxy-D-ribose 5-phosphate <=> D-Glyceraldehyde 3-phosphate + Acetaldehyde (R01066, EC 4.1.2.4). Catalysed by deoxyribose-phosphate aldolase: deoC (SOV_45770).

Name of this pathway: Pentose phosphate pathway - Sporomusa ovata
KEGG pathway sova00030
Class: Metabolism > Carbohydrate metabolism

The pentose phosphate pathway is a process of glucose turnover that produces NADPH as reducing equivalents and pentoses as essential parts of nucleotides. There are two different phases in the pathway. One is irreversible oxidative phase in which glucose-6P is converted to ribulose-5P by oxidative decarboxylation, and NADPH is generated. The other is reversible non-oxidative phase in which phosphorylated sugars are interconverted to generate xylulose-5P, ribulose-5P, and ribose-5P. Phosphoribosyl pyrophosphate (PRPP) formed from ribose-5P is an activated compound used in the biosynthesis of histidine and purine/pyrimidine nucleotides. This pathway map also shows the Entner-Doudoroff pathway where 6-P-gluconate is dehydrated and then cleaved into pyruvate and glyceraldehyde-3P.

Modules complete in this genome
* PRPP biosynthesis, ribose-5P => PRPP (M00005)
* Pentose phosphate pathway, non-oxidative phase, fructose-6P => ribose-5P (M00007)
